RNA polymerase in Mesomycoplasma hyopneumoniae 168-L

Genome GCF_000400855.1 (Mycoplasmota); 5 of 16 orthologous groups present.

- RpoA, DNA-directed RNA polymerase, alpha subunit/40 kD subunit (COG0202): MHP168L_RS00720 (WP_011206050.1, 332 aa)
- RpoB, DNA-directed RNA polymerase, beta subunit/140 kD subunit (COG0085): MHP168L_RS03295 (WP_014579996.1, 1220 aa)
- RpoC, DNA-directed RNA polymerase, beta' subunit/160 kD subunit (COG0086): MHP168L_RS03290 (WP_014579995.1, 1412 aa)
- RpoD, DNA-directed RNA polymerase, sigma subunit (sigma70/sigma32) (COG0568): MHP168L_RS00290 (WP_014579562.1, 676 aa)
- RpoE, DNA-directed RNA polymerase, delta subunit (COG3343): MHP168L_RS00065 (WP_011283834.1, 81 aa)
Not found in this genome: RpoE (COG1595), RpoEps (COG5503), RpoF (COG1460), RpoN (COG1508), RpoZ (COG1758), FliA (COG1191), RPB5 (COG2012), RPB7 (COG1095), RPB9 (COG1594), RPB11 (COG1761), RPC10 (COG1996)
